Clusters of the STRING functional association network
Organism: Pseudomonas citronellolis
Each line gives the genes, then the name.

srlR_1, zwf_1, rpe, deoC, yjjV, cra, ptsI_1, lacC, fruA, ptsO, ANI13491.1, ptsN, hpf, gap1, edd, glk, rpiR, zwf_2, pgl_1, eda, gap, pdxB, pgl_2, ghrB_4, ttuB_2, kdgK, ANI15634.1, kdgR, tal, ttuD, ttuE, gcd, eno, srlR_2, pgi, tpiA, ANI17531.1, gntR_2, gntK, gntT, gapN, fda, pgk, epd, tktA, fbp_2, gpmI, rpiA, yeaD_2 -> Mixed, incl. Pentose phosphate pathway, and Glycolysis
zwf_1, rpe, deoC, gap1, edd, glk, rpiR, zwf_2, pgl_1, eda, gap, pdxB, pgl_2, ghrB_4, ttuB_2, kdgK, ANI15634.1, kdgR, tal, ttuD, ttuE, gcd, eno, pgi, tpiA, ANI17531.1, gntR_2, gntK, gntT, gapN, fda, pgk, epd, tktA, fbp_2, gpmI, rpiA, yeaD_2 -> Pentose phosphate pathway, and Glycolysis
zwf_1, deoC, gap1, edd, glk, rpiR, zwf_2, pgl_1, eda, gap, pgl_2, tal, ttuD, ttuE, gcd, eno, pgi, tpiA, ANI17531.1, gapN, fda, pgk, tktA, fbp_2, gpmI, yeaD_2 -> Pentose phosphate pathway, and Glycolysis
deoC, gap1, gap, tal, ttuD, ttuE, gcd, eno, pgi, tpiA, ANI17531.1, gapN, fda, pgk, tktA, fbp_2, gpmI, yeaD_2 -> Glycolysis, and Pentose phosphate pathway
gap1, gap, tal, eno, pgi, tpiA, gapN, fda, pgk, tktA, fbp_2, gpmI -> Glycolysis, and Glyceraldehyde-3-phosphate dehydrogenase, type I
gap1, gap, tpiA, fda, pgk -> Glyceraldehyde-3-phosphate dehydrogenase, type I, and Glycolysis
atpC, atpD, atpG, atpA, atpH, atpF, atpE, atpB -> ATP synthesis
edd, glk, zwf_2, pgl_1, eda -> Pentose-phosphate shunt, oxidative branch, and IlvD/EDD, N-terminal domain
ghrB_4, ttuB_2, kdgK, ANI15634.1, kdgR -> Mixed, incl. Periplasmic binding protein/LacI sugar binding domain, and Carbohydrate kinase PfkB
srlR_1, cra, ptsI_1, lacC, fruA, ptsO, ANI13491.1, ptsN, hpf, srlR_2 -> Phosphotransferase system (PTS), and DeoR-type HTH domain
cra, ptsI_1, lacC, fruA, ptsO -> Phosphotransferase system (PTS)
plsC_1, plsY, virS_2, ANI14179.1, glpD_1, lsrK, yegS, plsX, ANI15848.1, glpR, glpD_2, glpK, gpsA, aqpZ, plsC_2, plsB -> Mixed, incl. Glycerolipid metabolism, and glycerol-3-phosphate catabolic process
plsC_1, plsY, glpD_1, plsX, glpR, glpD_2, glpK, gpsA, aqpZ, plsC_2, plsB -> Glycerolipid metabolism, and glycerol-3-phosphate catabolic process
plsC_1, plsY, plsX, gpsA, plsC_2, plsB -> Glycerolipid metabolism
glpD_1, glpR, glpD_2, glpK, aqpZ -> Alditol phosphate metabolic process, and Aquaporin-like
ANI13975.1, ugpA, ycjP, ugpC, oprB_1, yeaD_1, oprF_5, ANI14884.1, ANI15760.1, ANI15761.1, ANI15762.1, ANI15763.1, rbsB, oprF_3, oprB_2, oprB_3, ANI17385.1 -> Carbohydrate transport, and Opsonin binding
ANI13975.1, ugpA, ycjP, ugpC, oprB_1, yeaD_1, oprF_5, oprF_3, oprB_2, oprB_3, ANI17385.1 -> Mixed, incl. Porin, and Opsonin binding
ANI13975.1, ugpA, ycjP, ugpC, oprB_1 -> Mixed, incl. ABC-type carbohydrate transporter activity, and ATP-binding cassette (ABC) transporter complex, substrate-binding subunit-containing
oprF_5, oprF_3, oprB_2, oprB_3, ANI17385.1 -> Opsonin binding, and Porin
ANI15760.1, ANI15761.1, ANI15762.1, ANI15763.1, rbsB -> Mixed, incl. ABC-type carbohydrate transporter activity, and Oxidoreductase molybdopterin binding domain
ANI12628.1, glcB_1, gph_1, hprA, ANI13654.1, ANI13655.1, yfmT_1, pchC, ANI13722.1, pchF_1, glxK, hyi_1, cbbZC_2, ANI14607.1, ghrB_3, A9C11_17525, ghrB_2, ANI16326.1, gcl, hyi_2, glxR_2, ANI16473.1, glcB_2, ANI18160.1, lutA, ANI18162.1, ANI18163.1 -> Mixed, incl. Glyoxylate metabolic process, and D-isomer specific 2-hydroxyacid dehydrogenase, catalytic domain
ANI12628.1, glcB_1, gph_1, hprA, glxK, hyi_1, cbbZC_2, ANI14607.1, ghrB_3, A9C11_17525, ghrB_2, ANI16326.1, gcl, hyi_2, glxR_2, ANI16473.1, glcB_2, ANI18160.1, lutA, ANI18162.1, ANI18163.1 -> Mixed, incl. Glyoxylate metabolic process, and D-isomer specific 2-hydroxyacid dehydrogenase, catalytic domain
glcB_1, hprA, glxK, hyi_1, ANI14607.1, ghrB_3, A9C11_17525, ghrB_2, gcl, hyi_2, glxR_2, glcB_2, ANI18160.1, lutA, ANI18162.1, ANI18163.1 -> Glyoxylate metabolic process, and D-isomer specific 2-hydroxyacid dehydrogenase, catalytic domain
hprA, glxK, ghrB_3, A9C11_17525, ghrB_2 -> D-isomer specific 2-hydroxyacid dehydrogenase, catalytic domain
glcB_1, ANI14607.1, glcB_2, ANI18160.1, lutA, ANI18162.1, ANI18163.1 -> Mixed, incl. Glyoxylate cycle, and Glycolate oxidase complex
rho, pyrG_1, rhlE_2, pnp, rhlE_3 -> ATP-dependent activity, acting on RNA, and CTP synthase
ANI13654.1, ANI13655.1, yfmT_1, pchC, ANI13722.1, pchF_1 -> Toluene degradation, and Extrinsic component of cytoplasmic side of plasma membrane
davD_1, tpa_1, argE_1, argA, argH1, argC, argJ, argF, argG, ydgI, ANI13857.1, aruC, ask, asd, ANI14068.1, arcC1_1, ANI18449.1, ANI14956.1, dapA_2, puuB_5, dapE_1, dat, dapA_3, adiC, dapA_4, dapL, dapE_2, dapA_5, dapB, arcD, arcA_2, arcB_2, arcC1_2, argB, argE_2 -> Arginine metabolic process, and Monobactam biosynthesis
argE_1, argA, argH1, argC, argJ, argF, argG, ydgI, ANI13857.1, aruC, arcC1_1, ANI18449.1, ANI14956.1, adiC, arcD, arcA_2, arcB_2, arcC1_2, argB, argE_2 -> Arginine biosynthetic process, and Arginine deiminase pathway
argE_1, argA, argH1, argC, argJ, argG, aruC, ANI18449.1, ANI14956.1, argB, argE_2 -> Arginine biosynthesis
argA, argH1, argC, argJ, argG, argB -> Arginine biosynthesis
argF, arcC1_1, arcA_2, arcB_2, arcC1_2 -> Carbamate kinase, and Ornithine carbamoyltransferase
davD_1, tpa_1, ask, asd, ANI14068.1, dapA_2, puuB_5, dat, dapA_3, dapA_4, dapA_5, dapB -> Monobactam biosynthesis, and Aminotransferase class-III
ask, asd, ANI14068.1, dapA_4, dapA_5, dapB -> Diaminopimelate biosynthetic process
aroE_1, trpA, trpB, hisE, hisI, trpE, trpG, trpD_1, trpC, aroF_1, hisG, hisD, hisC, pheA, hisC2, aroA, trpF, aroC, pabB, aroF_2, aroE_3, aroE_2, aroQ_1, ANI15715.1, aroH, quiA, aroQ_2, hisZ, aroB, aroK, hisF, hisA, hisH1, hisB -> Phenylalanine, tyrosine and tryptophan biosynthesis, and Histidine biosynthesis
aroE_1, trpA, trpB, trpE, trpG, trpD_1, trpC, pheA, aroA, trpF, aroC, pabB, aroE_3, aroE_2, aroQ_1, quiA, aroQ_2, aroB, aroK -> Phenylalanine, tyrosine and tryptophan biosynthesis
trpA, trpB, trpE, trpG, trpD_1, trpC, pheA, aroA, trpF, aroC, pabB, aroB, aroK -> Aromatic amino acid biosynthesis, and ADC synthase
trpA, trpB, trpE, trpG, trpD_1, trpC, trpF -> Tryptophan biosynthetic process
pheA, aroA, aroC, aroB, aroK -> Chorismate biosynthetic process
aroE_1, aroE_3, aroE_2, aroQ_1, aroQ_2 -> Shikimate dehydrogenase family, and Dehydroquinase class II
